Iron-sulfur cluster biosynthesis in Hathewaya histolytica

Class: Cofactor biosynthesis. Proteins placed by automatic annotation (unreviewed entries).

Member: cysteine desulfurase (EC 2.8.1.7). Genes: nifS (NCTC503_01602, A0A4U9RF26)
  (sulfur carrier)-H + L-cysteine = (sulfur carrier)-SH + L-alanine [RHEA:43892]
